16bestgem Heterosigma akashiwo: L-citrulline biosynthesis
Organism: Heterosigma akashiwo
6 reactions and 7 genes.

1. L-Glutamine amidohydrolase
   L-glutamine + H2O -> L-glutamate + ammonia + H+  (cytosol)
   Genes: H_akashiwo_Contig70_4_1

2. ATP:L-glutamate 5-phosphotransferase
   L-glutamate + ATP -> γ-L-glutamyl 5-phosphate + ADP  (cytosol)
   Genes: (H_akashiwo_Contig680_1_1) or (H_akashiwo_Contig86_16_1) or (H_akashiwo_Contig681_6_1 and H_akashiwo_Contig680_1_1)

3. L-Glutamate-5-semialdehyde:NADP+ 5-oxidoreductase (phosphorylationg)
   γ-L-glutamyl 5-phosphate + NADPH + H+ -> L-glutamate-5-semialdehyde + phosphate + NADP+  (cytosol)
   Genes: (H_akashiwo_Contig680_1_1) or (H_akashiwo_Contig681_6_1 and H_akashiwo_Contig680_1_1)

4. L-glutamate 5-semialdehyde dehydratase (spontaneous)
   H+ + H2O + (S)-1-pyrroline-5-carboxylate <-> L-glutamate-5-semialdehyde  (cytosol)

5. Carbamoyl-phosphate:L-ornithine carbamoyltransferase
   L-ornithine + carbamoyl phosphate <-> H+ + L-citrulline + phosphate  (cytosol)
   Genes: H_akashiwo_Contig28_81_1

6. RXN-14903
   an electron-transfer quinone + L-proline -> an electron-transfer quinol + H+ + (S)-1-pyrroline-5-carboxylate  (cytosol)
   Genes: (H_akashiwo_Contig80_36_2) or (H_akashiwo_Contig80_34_1)